EMBL GEMs Tsukamurella tyrosinosolvens DSM 44234: Threonine and Lysine Metabolism
Organism: Tsukamurella tyrosinosolvens DSM 44234
13 reactions and 16 genes.
The model file names no subsystems; reactions are grouped by the subsystem or pathway that their identifiers have in BiGG, VMH, KEGG or MetaCyc, so a group may be only a fragment of its pathway.

1. Aspartate kinase, EC 2.7.2.4
   L-Aspartate + ATP ⇌ 4-Phospho-L-aspartate + ADP  (cytosol)
   Genes: ABUE39_RS22915 [WP_068525977_1]

2. Aspartate-semialdehyde dehydrogenase, EC 1.2.1.11
   L-Aspartate 4-semialdehyde + NADP+ + Phosphate ⇌ 4-Phospho-L-aspartate + H+ + NADPH  (cytosol)
   Genes: WP_068742397.1

3. L-allo-threonine dehydrogenase, EC 1.1.1.381
   L-Allo-threonine + NADP+ ⇌ L-2-Amino-3-oxobutanoate + H+ + NADPH  (cytosol)
   Genes: WP_068741044.1 or WP_068742620.1

4. Homoserine dehydrogenase (NADPH), EC 1.1.1.3
   L-Homoserine + NADP+ ⇌ L-Aspartate 4-semialdehyde + H+ + NADPH  (cytosol)
   Genes: ABUE39_RS06320 [WP_068524637_1]

5. Dihydrodipicolinate synthase
   L-Aspartate 4-semialdehyde + Pyruvate → 2,3-Dihydrodipicolinate + H+ + 2 H2O  (cytosol)
   Genes: WP_068741938.1 or WP_068742179.1

6. Dihydrodipicolinate reductase (NADPH), EC 1.3.1.26
   2,3-Dihydrodipicolinate + H+ + NADPH → NADP+ + 2,3,4,5-Tetrahydrodipicolinate  (cytosol)
   Genes: dapB [WP_068525003_1]

7. Tetrahydrodipicolinate succinylase, EC 2.3.1.117
   H2O + Succinyl-CoA + 2,3,4,5-Tetrahydrodipicolinate → CoA + N-Succinyl-2-L-amino-6-oxoheptanedioate  (cytosol)
   Genes: WP_068741133.1

8. Succinyldiaminopimelate transaminase, EC 2.6.1.17
   2-Oxoglutarate + N-Succinyl-LL-2,6-diaminoheptanedioate ⇌ L-Glutamate + N-Succinyl-2-L-amino-6-oxoheptanedioate  (cytosol)
   Genes: WP_068740879.1 or WP_068741248.1

9. Homoserine kinase, EC 2.7.1.39
   ATP + L-Homoserine → ADP + H+ + O-Phospho-L-homoserine  (cytosol)
   Genes: thrB [WP_068524639_1]

10. Threonine synthase, EC 4.2.3.1
   H2O + O-Phospho-L-homoserine → Phosphate + L-Threonine  (cytosol)
   Genes: WP_068741179.1

11. Succinyl-diaminopimelate desuccinylase, EC 3.5.1.18
   H2O + N-Succinyl-LL-2,6-diaminoheptanedioate → LL-2,6-Diaminoheptanedioate + Succinate  (cytosol)
   Genes: WP_068741136.1

12. Diaminopimelate epimerase, EC 5.1.1.7
   LL-2,6-Diaminoheptanedioate ⇌ Meso-2,6-Diaminoheptanedioate  (cytosol)
   Genes: WP_068742332.1

13. Diaminopimelate decarboxylase, EC 4.1.1.20
   Meso-2,6-Diaminoheptanedioate + H+ → CO2 + L-Lysine  (cytosol)
   Genes: WP_068741178.1